# Vradi07g12360 targets

Organism: Vigna radiata
Source: PlantRegMap
Method: promoter motif matches that lie in conserved elements or pass the FunTFBS conservation filter

Targets with a functional binding site (FunTFBS) (16):
Vradi0443s00030 Vradi02g05040 Vradi0007s00770 Vradi04g02180 Vradi05g07280 Vradi06g11870 Vradi07g21850 Vradi11g11300 Vradi0007s01700 Vradi0153s00440 Vradi06g06140 Vradi07g17370 Vradi08g19130 Vradi0184s00250 Vradi07g05410 Vradi05g09020

Targets with a motif in a conserved element (69):
Vradi01g14350 Vradi06g09670 Vradi07g30230 Vradi10g02820 Vradi07g10540 Vradi05g16850 Vradi02g07220 Vradi11g06790 Vradi07g09950 Vradi0206s00100 Vradi0165s00140 Vradi01g10940 Vradi01g10890 Vradi10g02080 Vradi03g05690 Vradi05g20560 Vradi10g09010 Vradi05g19560 Vradi0153s00090 Vradi04g07930 Vradi08g08520 Vradi09g03330 Vradi01g04660 Vradi03g06860 Vradi04g07720
Vradi10g08520 Vradi02g12950 Vradi04g05920 Vradi0007s00780 Vradi11g02650 Vradi04g10400 Vradi07g28240 Vradi0223s00130 Vradi01g07910 Vradi03g09740 Vradi04g07820 Vradi05g06190 Vradi10g11010 Vradi02g09640 Vradi0111s00360 Vradi0158s00240 Vradi0161s00270 Vradi05g05430 Vradi07g20320 Vradi01g00900 Vradi04g07030 Vradi09g01270 Vradi07g18870 Vradi02g00990 Vradi0236s00020
Vradi02g09360 Vradi02g12660 Vradi07g00130 Vradi07g08040 Vradi08g03050 Vradi03g03160 Vradi02g12960 Vradi02g00930 Vradi0161s00090 Vradi03g08740 Vradi0421s00010 Vradi09g07210 Vradi05g06740 Vradi05g02290 Vradi0179s00010 Vradi07g03550 Vradi03g08480 Vradi07g19430 Vradi02g07850
